DEUP1: predicted functional interactions
Reactome functional interaction network. Organism: Homo sapiens.

- DEUP1 has a predicted functional interaction (classifier score) with CEP152 (0.91).